beta-Alanine metabolism - Desulfoglaeba alkanexedens
KEGG pathway dax00410
Organism: Desulfoglaeba alkanexedens (Prokaryotes > Bacteria > Thermodesulfobacteriota > Desulfoglaeba)
The steps and any description are KEGG's general ones. This genome's genes are matched to them by orthology.
Class: Metabolism > Metabolism of other amino acids

Reactions
* Propenoyl-CoA <=> 3-Hydroxypropionyl-CoA. 3-Hydroxypropionyl-CoA <=> Propenoyl-CoA + H2O (R03045, EC 4.2.1.17). Catalysed by 3-hydroxyacyl-CoA dehydrogenase / enoyl-CoA hydratase / 3-hydroxybutyryl-CoA epimerase: FDQ92_13120.
* beta-Alanine => Pantothenate. ATP + (R)-Pantoate + beta-Alanine <=> AMP + Diphosphate + Pantothenate (R02473, EC 6.3.2.1). Catalysed by pantoate--beta-alanine ligase: FDQ92_14300.
* L-Aspartate => beta-Alanine. L-Aspartate <=> beta-Alanine + CO2 (R00489, EC 4.1.1.11). Catalysed by aspartate 1-decarboxylase: FDQ92_14305.
